KBase model GCF_000306725.1: Nitrogen metabolism
Organism: Methanolobus psychrophilus R15
5 reactions and 3 genes.
The model file names no subsystems; reactions are grouped by the subsystem or pathway that their identifiers have in BiGG, VMH, KEGG or MetaCyc, so a group may be only a fragment of its pathway.

- 16 H2O + 16 ATP + N2 + 8 Reducedferredoxin <=> 16 ADP + 16 Phosphate + 2 NH3 + 6 H+ + 8 Oxidizedferredoxin + H2 in the cytosol. reduced ferredoxin:dinitrogen oxidoreductase (ATP-hydrolysing) (EC 1.18.6.1), encoded by MPSY_RS06270 or MPSY_RS06275 or MPSY_RS06255.
- 2 H2O + NH3 + 3 Ubiquinone-8 => 2 H+ + Nitrite + 3 Ubiquinol-8 in the cytosol. nitrite Reductase (Ubiquinole-8, periplasm), no gene assigned.
- 8 H+ + Nitrite + 6 Reducedferredoxin => 2 H2O + NH3 + 6 Oxidizedferredoxin in the cytosol. Ammonia:ferredoxin oxidoreductase (EC 1.7.7.1), no gene assigned.
- H2O + NAD + Nitrous oxide => NADH + H+ + 2 NO in the cytosol. nitrous-oxide:NAD+ oxidoreductase (EC 1.7.1.14), no gene assigned.
- H2O + Cytochrome c3+ + NO => 2 H+ + Nitrite + Cytochrome c2+ in the cytosol. nitric-oxide:ferricytochrome-c oxidoreductase (EC 1.7.2.1), no gene assigned.

Genes: MPSY_RS06270, MPSY_RS06275, MPSY_RS06255